# Ribosome - Stanieria sp. NIES-3757
KEGG pathway stan03010
Organism: Stanieria sp. NIES-3757 (Prokaryotes > Bacteria > Cyanobacteriota > Stanieria)
Projected from a reference pathway through KEGG orthologs, so not all of it need apply to this organism.
Class: Genetic Information Processing > Translation

## Genes
  rps1-1 (STA3757_29700): 30S ribosomal protein S1 [K02945]
  STA3757_29900: RNA binding S1 domain protein [K02945]
  STA3757_02750: ribosomal protein S2 [K02967]
  rps3 (STA3757_44850): 30S ribosomal protein S3 [K02982]
  rps4 (STA3757_36660): 30S ribosomal protein S4 [K02986]
  STA3757_44750: ribosomal protein S5 [K02988]
  STA3757_18860: ribosomal protein S6 [K02990]
  STA3757_00300: ribosomal protein S7 [K02992]
  STA3757_44780: ribosomal protein S8 [K02994]
  STA3757_44640: ribosomal protein S9 [K02996]
  rpsJ (STA3757_00270): ribosomal protein S10 [K02946]
  rpsK (STA3757_44690): 30S ribosomal protein S11 [K02948]
  STA3757_00310: ribosomal protein S12 [K02950]
  rps13 (STA3757_44700): 30S ribosomal protein S13 [K02952]
  rpsN (STA3757_20950): 30S ribosomal protein S14 [K02954]
  rpsO (STA3757_36950): ribosomal protein S15 [K02956]
  STA3757_06670: ribosomal protein S16 [K02959]
  rpsQ (STA3757_44820): 30S ribosomal protein S17 [K02961]
  rps18 (STA3757_36460): 30S ribosomal protein S18 [K02963]
  STA3757_44870: ribosomal protein S19 [K02965]
  STA3757_40200: ribosomal protein S20 [K02968]
  rpsU_1 (STA3757_01970): 30S ribosomal protein S21 [K02970]
  rpsU_2 (STA3757_27710): ribosomal protein S21 [K02970]
  STA3757_33180: ribosomal protein L1 [K02863]
  rplB (STA3757_44880): ribosomal protein L2 [K02886]
  rplC (STA3757_44910): ribosomal protein L3 [K02906]
  STA3757_44900: ribosomal protein L4/L1e [K02926]
  rplE (STA3757_44790): 50S ribosomal protein L5 [K02931]
  STA3757_44770: ribosomal protein L6 signature 1 [K02933]
  STA3757_33210: 50S ribosomal protein L7/L12 [K02935]
  STA3757_04910: ribosomal protein L9 [K02939]
  rpl10 (STA3757_33200): 50S ribosomal protein L10 [K02864]
  STA3757_33170: ribosomal protein L11 [K02867]
  rpl13 (STA3757_44650): 50S ribosomal protein L13 [K02871]
  STA3757_44810: ribosomal protein L14 [K02874]
  STA3757_44740: ribosomal protein L15 [K02876]
  STA3757_44840: ribosomal protein L16 [K02878]
  rplQ (STA3757_44670): 50S ribosomal protein L17 [K02879]
  STA3757_44760: ribosomal protein L18 [K02881]
  rplS (STA3757_33130): ribosomal protein L19 [K02884]
  STA3757_02010: ribosomal protein L20 [K02887]
  rplU (STA3757_41390): ribosomal protein L21 [K02888]
  rpl22 (STA3757_44860): 50S ribosomal protein L22 [K02890]
  rpl23 (STA3757_44890): 50S ribosomal protein L23 [K02892]
  STA3757_44800: ribosomal protein L24 [K02895]
  STA3757_09900: ribosomal 5S rRNA E-loop binding protein Ctc/L25/TL5 [K02897]
  STA3757_41400: ribosomal protein L27 [K02899]
  rpmB (STA3757_26100): 50S ribosomal protein L28 [K02902]
  STA3757_44830: ribosomal protein L29 [K02904]
  rpmE (STA3757_44630): 50S ribosomal protein L31 [K02909]
  rpl32 (STA3757_27790): 50S ribosomal protein L32 [K02911]
  STA3757_36470: ribosomal protein L33 [K02913]
  rpl34 (STA3757_28040): 50S ribosomal protein L34 [K02914]
  rpl35 (STA3757_02020): 50S ribosomal protein L35 [K02916]
  STA3757_47640: 16S ribosomal RNA [K01977]
  STA3757_48410: 16S ribosomal RNA [K01977]
  STA3757_47610: 23S ribosomal RNA [K01980]
  STA3757_48380: 23S ribosomal RNA [K01980]
  STA3757_47600: 5S ribosomal RNA [K01985]
  STA3757_48370: 5S ribosomal RNA [K01985]
